Secondary metabolism > phenolics > flavonoid biosynthesis > anthocyanidins > dihydroflavonol 4-reductase
Trochodendron aralioides, MapMan bin assignment (PLAZA 5.0)

Identifier: 9.2.2.10.1
Parent bin: Secondary metabolism > phenolics > flavonoid biosynthesis > anthocyanidins

Genes assigned to this bin (1):
- TAR247G0003
